RNA processing > pre-mRNA splicing > U2-type-intron-specific major spliceosome > U5 small nuclear ribonucleoprotein particle (snRNP) > protein factor (SNU114/U5-116kDa)
Carica papaya, MapMan bin assignment (PLAZA 5.0)

Identifier: 16.2.1.4.2
Parent bin: RNA processing > pre-mRNA splicing > U2-type-intron-specific major spliceosome > U5 small nuclear ribonucleoprotein particle (snRNP)

Genes assigned to this bin (1):
- Cpa.g.sc7.82
